Fatty acid biosynthesis in Streptomyces griseoloalbus

Class: Lipid metabolism. Proteins placed by automatic annotation (unreviewed entries).

Member: beta-ketoacyl-[acyl-carrier-protein] synthase III (EC 2.3.1.180). Genes: fabH (FHS32_006738, A0A7W8BYD2), fabH (FHS32_003039, A0A7W8F8Q7)
  malonyl-[ACP] + acetyl-CoA + H(+) = 3-oxobutanoyl-[ACP] + CO2 + CoA [RHEA:12080]
Member: 3-oxoacyl-[acyl-carrier-protein] reductase (EC 1.1.1.100). Genes: FHS32_005654 (A0A7W8BU01), FHS32_003718 (A0A7W8F9D0)
  a (3R)-hydroxyacyl-[ACP] + NADP(+) = a 3-oxoacyl-[ACP] + NADPH + H(+) [RHEA:17397]
Member: beta-ketoacyl-[acyl-carrier-protein] synthase I (EC 2.3.1.41); beta-ketoacyl-[acyl-carrier-protein] synthase II (EC 2.3.1.179). Genes: FHS32_006740 (A0A7W8FDY2)
  a fatty acyl-[ACP] + malonyl-[ACP] + H(+) = a 3-oxoacyl-[ACP] + holo-[ACP] + CO2 [RHEA:22836]
  (9Z)-hexadecenoyl-[ACP] + malonyl-[ACP] + H(+) = 3-oxo-(11Z)-octadecenoyl-[ACP] + holo-[ACP] + CO2 [RHEA:55040]
Other members. Genes: acpP (FHS32_006739, A0A7W8BV04)
